Glycolysis in Clostridium cellulosi

Genome GCA_000953215.1 (Clostridia); 10 of 18 orthologous groups present.

- Pgi, Glucose-6-phosphate isomerase (COG0166; EC 5.3.1.9): CCDG5_1391 (CDZ24505.1, 446 aa)
  alpha-D-glucose 6-phosphate = beta-D-fructose 6-phosphate
- PfkA, 6-phosphofructokinase, ATP- or PPi-dependent (COG0205; EC 2.7.1.11;EC 2.7.1.90): CCDG5_0972 (CDZ24091.1, 323 aa)
  beta-D-fructose 6-phosphate + ATP = beta-D-fructose 1,6-bisphosphate + ADP + H(+); beta-D-fructose 6-phosphate + diphosphate = beta-D-fructose 1,6-bisphosphate + phosphate + H(+)
- RbsK, 6-phosphofructokinase, ribokinase family (COG0524; EC 2.7.1.11): CCDG5_0400 (CDZ23539.1, 331 aa), CCDG5_0575 (CDZ23706.1, 328 aa), CCDG5_0763 (CDZ23892.1, 317 aa)
  beta-D-fructose 6-phosphate + ATP = beta-D-fructose 1,6-bisphosphate + ADP + H(+)
- Fba, Fructose bisphosphate aldolase, class II (COG0191; EC 4.1.2.13): CCDG5_0264 (CDZ23407.1, 343 aa)
  beta-D-fructose 1,6-bisphosphate = D-glyceraldehyde 3-phosphate + dihydroxyacetone phosphate
- TpiA, Triosephosphate isomerase (COG0149; EC 5.3.1.1): CCDG5_1184 (CDZ24299.1, 255 aa)
  D-glyceraldehyde 3-phosphate = dihydroxyacetone phosphate
- GapA, Glyceraldehyde-3-phosphate dehydrogenase (COG0057; EC 1.2.1.12): CCDG5_0448 (CDZ23586.1, 339 aa)
  D-glyceraldehyde 3-phosphate + phosphate + NAD(+) = (2R)-3-phospho-glyceroyl phosphate + NADH + H(+)
- Pgk, 3-phosphoglycerate kinase (COG0126; EC 2.7.2.3): CCDG5_1185 (CDZ24300.1, 397 aa)
  (2R)-3-phosphoglycerate + ATP = (2R)-3-phospho-glyceroyl phosphate + ADP
- GpmI, Phosphoglycerate mutase, BPG-independent (COG0696; EC 5.4.2.12): CCDG5_1183 (CDZ24298.1, 505 aa)
  (2R)-2-phosphoglycerate = (2R)-3-phosphoglycerate
- Eno, Enolase (COG0148; EC 4.2.1.11): CCDG5_1220 (CDZ24334.1, 431 aa)
  (2R)-2-phosphoglycerate = phosphoenolpyruvate + H2O
- PykF, Pyruvate kinase (COG0469; EC 2.7.1.40): CCDG5_1883 (CDZ24979.1, 587 aa)
  pyruvate + ATP = phosphoenolpyruvate + ADP + H(+)
Not found in this genome: Glk (COG0837), Hxk (COG5026), OxdD (COG2140), Pfk2 (COG4809), Fba1 (COG3588), FbaB (COG1830), GpmA (COG0588), ApgM (COG3635)
